AGORA2 Tetragenococcus koreensis NBRC 106072: Transport, extracellular (part 1 of 2)
Organism: Tetragenococcus koreensis NBRC 106072
128 reactions and 183 genes.

1. Acetaldehyde Reversible Transport (ACALDt)
   Acetaldehyde [extracellular space] ⇌ Acetaldehyde [cytosol]
   MetaNetX MNXR95212

2. N-acetylglucosamine transport via proton symport irreversible (ACGAMt2)
   N-acetyl-D-glucosamine [extracellular space] + H+ [extracellular space] → N-acetyl-D-glucosamine [cytosol] + H+ [cytosol]

3. N-Acetyl-D-glucosamine transport via PEP:Pyr PTS (ACGApts), EC 2.7.1.69
   N-acetyl-D-glucosamine [extracellular space] + Phosphoenolpyruvate [cytosol] → N-acetyl-D-glucosamine 6-phosphate(2-) [cytosol] + Pyruvate [cytosol]
   Genes: Tetragenococcus_koreensis_NBRC_106072__.RAST.CDS.1584 and unknown gene and Tetragenococcus_koreensis_NBRC_106072__.RAST.CDS.509 and Tetragenococcus_koreensis_NBRC_106072__.RAST.CDS.1584
   MetaNetX MNXR81468

4. acetate transporter (ACtr)
   Acetate [extracellular space] ⇌ Acetate [cytosol]

5. 2-oxoglutarate reversible transport via symport (AKGt2r)
   2-Oxoglutarate [extracellular space] + H+ [extracellular space] ⇌ 2-Oxoglutarate [cytosol] + H+ [cytosol]
   Genes: Tetragenococcus_koreensis_NBRC_106072__.RAST.CDS.886
   MetaNetX MNXR599

6. L-alanyl-L-aspartate transport via ABC system (ALAASPabc)
   L-alanyl-L-aspartate [extracellular space] + ATP [cytosol] + H2O [cytosol] → ADP [cytosol] + L-alanyl-L-aspartate [cytosol] + H+ [cytosol] + phosphate [cytosol]
   Genes: (Tetragenococcus_koreensis_NBRC_106072__.RAST.CDS.1333 or Tetragenococcus_koreensis_NBRC_106072__.RAST.CDS.1249) or (Tetragenococcus_koreensis_NBRC_106072__.RAST.CDS.1331 or Tetragenococcus_koreensis_NBRC_106072__.RAST.CDS.1247) or (Tetragenococcus_koreensis_NBRC_106072__.RAST.CDS.1250 or Tetragenococcus_koreensis_NBRC_106072__.RAST.CDS.1332) or (Tetragenococcus_koreensis_NBRC_106072__.RAST.CDS.1010 or Tetragenococcus_koreensis_NBRC_106072__.RAST.CDS.1533 or Tetragenococcus_koreensis_NBRC_106072__.RAST.CDS.1326 or Tetragenococcus_koreensis_NBRC_106072__.RAST.CDS.1666 or Tetragenococcus_koreensis_NBRC_106072__.RAST.CDS.1328 or Tetragenococcus_koreensis_NBRC_106072__.RAST.CDS.2215 or Tetragenococcus_koreensis_NBRC_106072__.RAST.CDS.1246 or Tetragenococcus_koreensis_NBRC_106072__.RAST.CDS.1723)
   MetaNetX MNXR66728

7. L-alanyl-L-glutamine transport via ABC system (ALAGLNabc)
   L-alanyl-L-glutamine [extracellular space] + ATP [cytosol] + H2O [cytosol] → ADP [cytosol] + L-alanyl-L-glutamine [cytosol] + H+ [cytosol] + phosphate [cytosol]
   Genes: (Tetragenococcus_koreensis_NBRC_106072__.RAST.CDS.1333 or Tetragenococcus_koreensis_NBRC_106072__.RAST.CDS.1249) or (Tetragenococcus_koreensis_NBRC_106072__.RAST.CDS.1247 or Tetragenococcus_koreensis_NBRC_106072__.RAST.CDS.1331) or (Tetragenococcus_koreensis_NBRC_106072__.RAST.CDS.1250 or Tetragenococcus_koreensis_NBRC_106072__.RAST.CDS.1332) or (Tetragenococcus_koreensis_NBRC_106072__.RAST.CDS.1010 or Tetragenococcus_koreensis_NBRC_106072__.RAST.CDS.1533 or Tetragenococcus_koreensis_NBRC_106072__.RAST.CDS.1326 or Tetragenococcus_koreensis_NBRC_106072__.RAST.CDS.1246 or Tetragenococcus_koreensis_NBRC_106072__.RAST.CDS.2215 or Tetragenococcus_koreensis_NBRC_106072__.RAST.CDS.1666 or Tetragenococcus_koreensis_NBRC_106072__.RAST.CDS.1328 or Tetragenococcus_koreensis_NBRC_106072__.RAST.CDS.1723)
   MetaNetX MNXR66733

8. L-alanyl-L-glutamate transport via ABC system (ALAGLUabc)
   L-alanyl-L-glutamate [extracellular space] + ATP [cytosol] + H2O [cytosol] → ADP [cytosol] + L-alanyl-L-glutamate [cytosol] + H+ [cytosol] + phosphate [cytosol]
   Genes: (Tetragenococcus_koreensis_NBRC_106072__.RAST.CDS.1249 or Tetragenococcus_koreensis_NBRC_106072__.RAST.CDS.1333) or (Tetragenococcus_koreensis_NBRC_106072__.RAST.CDS.1247 or Tetragenococcus_koreensis_NBRC_106072__.RAST.CDS.1331) or (Tetragenococcus_koreensis_NBRC_106072__.RAST.CDS.1250 or Tetragenococcus_koreensis_NBRC_106072__.RAST.CDS.1332) or (Tetragenococcus_koreensis_NBRC_106072__.RAST.CDS.1326 or Tetragenococcus_koreensis_NBRC_106072__.RAST.CDS.1010 or Tetragenococcus_koreensis_NBRC_106072__.RAST.CDS.1533 or Tetragenococcus_koreensis_NBRC_106072__.RAST.CDS.1723 or Tetragenococcus_koreensis_NBRC_106072__.RAST.CDS.2215 or Tetragenococcus_koreensis_NBRC_106072__.RAST.CDS.1246 or Tetragenococcus_koreensis_NBRC_106072__.RAST.CDS.1666 or Tetragenococcus_koreensis_NBRC_106072__.RAST.CDS.1328)
   MetaNetX MNXR27782

9. L-alanylglycine transport via ABC system (ALAGLYabc)
   L-alanylglycine [extracellular space] + ATP [cytosol] + H2O [cytosol] → ADP [cytosol] + L-alanylglycine [cytosol] + H+ [cytosol] + phosphate [cytosol]
   Genes: (Tetragenococcus_koreensis_NBRC_106072__.RAST.CDS.1333 or Tetragenococcus_koreensis_NBRC_106072__.RAST.CDS.1249) or (Tetragenococcus_koreensis_NBRC_106072__.RAST.CDS.1331 or Tetragenococcus_koreensis_NBRC_106072__.RAST.CDS.1247) or (Tetragenococcus_koreensis_NBRC_106072__.RAST.CDS.1250 or Tetragenococcus_koreensis_NBRC_106072__.RAST.CDS.1332) or (Tetragenococcus_koreensis_NBRC_106072__.RAST.CDS.1533 or Tetragenococcus_koreensis_NBRC_106072__.RAST.CDS.1010 or Tetragenococcus_koreensis_NBRC_106072__.RAST.CDS.1326 or Tetragenococcus_koreensis_NBRC_106072__.RAST.CDS.1246 or Tetragenococcus_koreensis_NBRC_106072__.RAST.CDS.2215 or Tetragenococcus_koreensis_NBRC_106072__.RAST.CDS.1328 or Tetragenococcus_koreensis_NBRC_106072__.RAST.CDS.1666 or Tetragenococcus_koreensis_NBRC_106072__.RAST.CDS.1723)
   MetaNetX MNXR66734

10. L-alanyl-L-histidine transport via ABC system (ALAHISabc)
   L-alanyl-L-histidine [extracellular space] + ATP [cytosol] + H2O [cytosol] → ADP [cytosol] + L-alanyl-L-histidine [cytosol] + H+ [cytosol] + phosphate [cytosol]
   Genes: (Tetragenococcus_koreensis_NBRC_106072__.RAST.CDS.1333 or Tetragenococcus_koreensis_NBRC_106072__.RAST.CDS.1249) or (Tetragenococcus_koreensis_NBRC_106072__.RAST.CDS.1247 or Tetragenococcus_koreensis_NBRC_106072__.RAST.CDS.1331) or (Tetragenococcus_koreensis_NBRC_106072__.RAST.CDS.1250 or Tetragenococcus_koreensis_NBRC_106072__.RAST.CDS.1332) or (Tetragenococcus_koreensis_NBRC_106072__.RAST.CDS.1723 or Tetragenococcus_koreensis_NBRC_106072__.RAST.CDS.2215 or Tetragenococcus_koreensis_NBRC_106072__.RAST.CDS.1246 or Tetragenococcus_koreensis_NBRC_106072__.RAST.CDS.1666 or Tetragenococcus_koreensis_NBRC_106072__.RAST.CDS.1328 or Tetragenococcus_koreensis_NBRC_106072__.RAST.CDS.1326 or Tetragenococcus_koreensis_NBRC_106072__.RAST.CDS.1533 or Tetragenococcus_koreensis_NBRC_106072__.RAST.CDS.1010)
   MetaNetX MNXR66735

11. L-alanyl-L-leucine transport via ABC system (ALALEUabc)
   L-alanyl-L-leucine [extracellular space] + ATP [cytosol] + H2O [cytosol] → ADP [cytosol] + L-alanyl-L-leucine [cytosol] + H+ [cytosol] + phosphate [cytosol]
   Genes: (Tetragenococcus_koreensis_NBRC_106072__.RAST.CDS.1333 or Tetragenococcus_koreensis_NBRC_106072__.RAST.CDS.1249) or (Tetragenococcus_koreensis_NBRC_106072__.RAST.CDS.1331 or Tetragenococcus_koreensis_NBRC_106072__.RAST.CDS.1247) or (Tetragenococcus_koreensis_NBRC_106072__.RAST.CDS.1332 or Tetragenococcus_koreensis_NBRC_106072__.RAST.CDS.1250) or (Tetragenococcus_koreensis_NBRC_106072__.RAST.CDS.1723 or Tetragenococcus_koreensis_NBRC_106072__.RAST.CDS.1666 or Tetragenococcus_koreensis_NBRC_106072__.RAST.CDS.1328 or Tetragenococcus_koreensis_NBRC_106072__.RAST.CDS.2215 or Tetragenococcus_koreensis_NBRC_106072__.RAST.CDS.1246 or Tetragenococcus_koreensis_NBRC_106072__.RAST.CDS.1326 or Tetragenococcus_koreensis_NBRC_106072__.RAST.CDS.1533 or Tetragenococcus_koreensis_NBRC_106072__.RAST.CDS.1010)
   MetaNetX MNXR66736

12. L-alanyl-L-threonine transport via ABC system (ALATHRabc)
   L-alanyl-L-threonine [extracellular space] + ATP [cytosol] + H2O [cytosol] → ADP [cytosol] + L-alanyl-L-threonine [cytosol] + H+ [cytosol] + phosphate [cytosol]
   Genes: (Tetragenococcus_koreensis_NBRC_106072__.RAST.CDS.1249 or Tetragenococcus_koreensis_NBRC_106072__.RAST.CDS.1333) or (Tetragenococcus_koreensis_NBRC_106072__.RAST.CDS.1331 or Tetragenococcus_koreensis_NBRC_106072__.RAST.CDS.1247) or (Tetragenococcus_koreensis_NBRC_106072__.RAST.CDS.1250 or Tetragenococcus_koreensis_NBRC_106072__.RAST.CDS.1332) or (Tetragenococcus_koreensis_NBRC_106072__.RAST.CDS.1533 or Tetragenococcus_koreensis_NBRC_106072__.RAST.CDS.1010 or Tetragenococcus_koreensis_NBRC_106072__.RAST.CDS.1326 or Tetragenococcus_koreensis_NBRC_106072__.RAST.CDS.1246 or Tetragenococcus_koreensis_NBRC_106072__.RAST.CDS.2215 or Tetragenococcus_koreensis_NBRC_106072__.RAST.CDS.1666 or Tetragenococcus_koreensis_NBRC_106072__.RAST.CDS.1328 or Tetragenococcus_koreensis_NBRC_106072__.RAST.CDS.1723)
   MetaNetX MNXR79909

13. Allatoin transport in via proton symport (ALLTNt2r)
   Allantoin [extracellular space] + H+ [extracellular space] ⇌ Allantoin [cytosol] + H+ [cytosol]
   Genes: Tetragenococcus_koreensis_NBRC_106072__.RAST.CDS.1921 or Tetragenococcus_koreensis_NBRC_106072__.RAST.CDS.466
   MetaNetX MNXR81660

14. arbutin transport via PEP:Pyr PTS (ARBTpts)
   Arbutin [extracellular space] + Phosphoenolpyruvate [cytosol] → Arbutin 6-phosphate [cytosol] + Pyruvate [cytosol]
   Genes: (Tetragenococcus_koreensis_NBRC_106072__.RAST.CDS.912 or Tetragenococcus_koreensis_NBRC_106072__.RAST.CDS.413 or Tetragenococcus_koreensis_NBRC_106072__.RAST.CDS.465 or Tetragenococcus_koreensis_NBRC_106072__.RAST.CDS.1240 or Tetragenococcus_koreensis_NBRC_106072__.RAST.CDS.540 or Tetragenococcus_koreensis_NBRC_106072__.RAST.CDS.896 or Tetragenococcus_koreensis_NBRC_106072__.RAST.CDS.2394 or Tetragenococcus_koreensis_NBRC_106072__.RAST.CDS.1794) and (Tetragenococcus_koreensis_NBRC_106072__.RAST.CDS.465 or Tetragenococcus_koreensis_NBRC_106072__.RAST.CDS.912 or Tetragenococcus_koreensis_NBRC_106072__.RAST.CDS.413 or Tetragenococcus_koreensis_NBRC_106072__.RAST.CDS.2394 or Tetragenococcus_koreensis_NBRC_106072__.RAST.CDS.1794 or Tetragenococcus_koreensis_NBRC_106072__.RAST.CDS.1240 or Tetragenococcus_koreensis_NBRC_106072__.RAST.CDS.540 or Tetragenococcus_koreensis_NBRC_106072__.RAST.CDS.896) and unknown gene and (Tetragenococcus_koreensis_NBRC_106072__.RAST.CDS.1794 or Tetragenococcus_koreensis_NBRC_106072__.RAST.CDS.2394 or Tetragenococcus_koreensis_NBRC_106072__.RAST.CDS.896 or Tetragenococcus_koreensis_NBRC_106072__.RAST.CDS.540 or Tetragenococcus_koreensis_NBRC_106072__.RAST.CDS.1240 or Tetragenococcus_koreensis_NBRC_106072__.RAST.CDS.465 or Tetragenococcus_koreensis_NBRC_106072__.RAST.CDS.413 or Tetragenococcus_koreensis_NBRC_106072__.RAST.CDS.912) and Tetragenococcus_koreensis_NBRC_106072__.RAST.CDS.509
   MetaNetX MNXR27756

15. L-arabinose transport via ABC system (ARBabc), EC 3.6.3.17
   L-arabinose [extracellular space] + ATP [cytosol] + H2O [cytosol] → ADP [cytosol] + L-arabinose [cytosol] + H+ [cytosol] + phosphate [cytosol]
   Genes: ((Tetragenococcus_koreensis_NBRC_106072__.RAST.CDS.762 or Tetragenococcus_koreensis_NBRC_106072__.RAST.CDS.428) and Tetragenococcus_koreensis_NBRC_106072__.RAST.CDS.427 and (Tetragenococcus_koreensis_NBRC_106072__.RAST.CDS.429 or Tetragenococcus_koreensis_NBRC_106072__.RAST.CDS.761)) or Tetragenococcus_koreensis_NBRC_106072__.RAST.CDS.1319
   MetaNetX MNXR774

16. L arginine transport in via proton symport (ARGt2)
   L-arginine [extracellular space] + H+ [extracellular space] → L-arginine [cytosol] + H+ [cytosol]
   MetaNetX MNXR786

17. Y+Lat2 Utilized Transport (r1667)
   L-arginine [extracellular space] + Ornithine [cytosol] ⇌ L-arginine [cytosol] + Ornithine [extracellular space]
   Genes: Tetragenococcus_koreensis_NBRC_106072__.RAST.CDS.536 or Tetragenococcus_koreensis_NBRC_106072__.RAST.CDS.2379
   MetaNetX MNXR30738

18. arsenobetaine transport in via ABC system (ARSENBabc)
   Arsenobetaine [extracellular space] + ATP [cytosol] + H2O [cytosol] → ADP [cytosol] + Arsenobetaine [cytosol] + H+ [cytosol] + phosphate [cytosol]
   Genes: (Tetragenococcus_koreensis_NBRC_106072__.RAST.CDS.1603 or Tetragenococcus_koreensis_NBRC_106072__.RAST.CDS.1602 or Tetragenococcus_koreensis_NBRC_106072__.RAST.CDS.1600 or Tetragenococcus_koreensis_NBRC_106072__.RAST.CDS.1599 or Tetragenococcus_koreensis_NBRC_106072__.RAST.CDS.594 or Tetragenococcus_koreensis_NBRC_106072__.RAST.CDS.593) and (Tetragenococcus_koreensis_NBRC_106072__.RAST.CDS.592 or Tetragenococcus_koreensis_NBRC_106072__.RAST.CDS.1601) and (Tetragenococcus_koreensis_NBRC_106072__.RAST.CDS.593 or Tetragenococcus_koreensis_NBRC_106072__.RAST.CDS.594 or Tetragenococcus_koreensis_NBRC_106072__.RAST.CDS.1599 or Tetragenococcus_koreensis_NBRC_106072__.RAST.CDS.1600 or Tetragenococcus_koreensis_NBRC_106072__.RAST.CDS.1602 or Tetragenococcus_koreensis_NBRC_106072__.RAST.CDS.1603)
   MetaNetX MNXR79898

19. L-asparagine reversible transport via proton symport (ASNt2r)
   L-asparagine [extracellular space] + H+ [extracellular space] ⇌ L-asparagine [cytosol] + H+ [cytosol]
   MetaNetX MNXR849

20. Biotin transport via ABC system (BTNabc)
   ATP [cytosol] + Biotin [extracellular space] + H2O [cytosol] → ADP [cytosol] + Biotin [cytosol] + H+ [cytosol] + phosphate [cytosol]
   Genes: Tetragenococcus_koreensis_NBRC_106072__.RAST.CDS.1231
   MetaNetX MNXR27598

21. Calcium transport via proton antiport, irreversible (CAt4i)
   calcium(2+) [extracellular space] + H+ [cytosol] → calcium(2+) [cytosol] + H+ [extracellular space]
   MetaNetX MNXR1036

22. cadmium transport out via ABC system (CD2abc1), EC 3.6.3.3, 3.6.3.46
   ATP [cytosol] + Cadmium [cytosol] + H2O [cytosol] → ADP [cytosol] + Cadmium [extracellular space] + H+ [cytosol] + phosphate [cytosol]
   Genes: Tetragenococcus_koreensis_NBRC_106072__.RAST.CDS.2324 or Tetragenococcus_koreensis_NBRC_106072__.RAST.CDS.372 or Tetragenococcus_koreensis_NBRC_106072__.RAST.CDS.1389 or Tetragenococcus_koreensis_NBRC_106072__.RAST.CDS.2297 or Tetragenococcus_koreensis_NBRC_106072__.RAST.CDS.1659
   MetaNetX MNXR19981

23. cellobiose transport via PEPPyr PTS (CELBpts)
   cellobiose [extracellular space] + Phosphoenolpyruvate [cytosol] → 6-Phospho-beta-D-glucosyl-(1,4)-D-glucose [cytosol] + Pyruvate [cytosol]
   Genes: ((Tetragenococcus_koreensis_NBRC_106072__.RAST.CDS.445 or Tetragenococcus_koreensis_NBRC_106072__.RAST.CDS.2354 or Tetragenococcus_koreensis_NBRC_106072__.RAST.CDS.2233) and (Tetragenococcus_koreensis_NBRC_106072__.RAST.CDS.420 or Tetragenococcus_koreensis_NBRC_106072__.RAST.CDS.2232 or Tetragenococcus_koreensis_NBRC_106072__.RAST.CDS.2231 or Tetragenococcus_koreensis_NBRC_106072__.RAST.CDS.618 or Tetragenococcus_koreensis_NBRC_106072__.RAST.CDS.447 or Tetragenococcus_koreensis_NBRC_106072__.RAST.CDS.439 or Tetragenococcus_koreensis_NBRC_106072__.RAST.CDS.2218 or Tetragenococcus_koreensis_NBRC_106072__.RAST.CDS.2356 or Tetragenococcus_koreensis_NBRC_106072__.RAST.CDS.410 or Tetragenococcus_koreensis_NBRC_106072__.RAST.CDS.78)) or (Tetragenococcus_koreensis_NBRC_106072__.RAST.CDS.2234 or Tetragenococcus_koreensis_NBRC_106072__.RAST.CDS.1100 or Tetragenococcus_koreensis_NBRC_106072__.RAST.CDS.2352 or Tetragenococcus_koreensis_NBRC_106072__.RAST.CDS.446)
   MetaNetX MNXR66727

24. L-cysteinylglycine transport via ABC system (CGLYabc)
   ATP [cytosol] + L-cysteinylglycine [extracellular space] + H2O [cytosol] → ADP [cytosol] + L-cysteinylglycine [cytosol] + H+ [cytosol] + phosphate [cytosol]
   Genes: (Tetragenococcus_koreensis_NBRC_106072__.RAST.CDS.1333 or Tetragenococcus_koreensis_NBRC_106072__.RAST.CDS.1249) or (Tetragenococcus_koreensis_NBRC_106072__.RAST.CDS.1331 or Tetragenococcus_koreensis_NBRC_106072__.RAST.CDS.1247) or (Tetragenococcus_koreensis_NBRC_106072__.RAST.CDS.1250 or Tetragenococcus_koreensis_NBRC_106072__.RAST.CDS.1332) or (Tetragenococcus_koreensis_NBRC_106072__.RAST.CDS.1723 or Tetragenococcus_koreensis_NBRC_106072__.RAST.CDS.1666 or Tetragenococcus_koreensis_NBRC_106072__.RAST.CDS.1328 or Tetragenococcus_koreensis_NBRC_106072__.RAST.CDS.2215 or Tetragenococcus_koreensis_NBRC_106072__.RAST.CDS.1246 or Tetragenococcus_koreensis_NBRC_106072__.RAST.CDS.1326 or Tetragenococcus_koreensis_NBRC_106072__.RAST.CDS.1010 or Tetragenococcus_koreensis_NBRC_106072__.RAST.CDS.1533)
   MetaNetX MNXR1130

25. choline transport via ABC system (CHLabc)
   ATP [cytosol] + Choline [extracellular space] + H2O [cytosol] → ADP [cytosol] + Choline [cytosol] + H+ [cytosol] + phosphate [cytosol]
   Genes: Tetragenococcus_koreensis_NBRC_106072__.RAST.CDS.1984 and (Tetragenococcus_koreensis_NBRC_106072__.RAST.CDS.1983 or Tetragenococcus_koreensis_NBRC_106072__.RAST.CDS.1147 or Tetragenococcus_koreensis_NBRC_106072__.RAST.CDS.1149) and Tetragenococcus_koreensis_NBRC_106072__.RAST.CDS.1985 and Tetragenococcus_koreensis_NBRC_106072__.RAST.CDS.1982
   MetaNetX MNXR1145

26. Choline ABC transport (CHOLabc)
   ATP [cytosol] + Choline sulfate [extracellular space] + H2O [cytosol] → ADP [cytosol] + Choline sulfate [cytosol] + H+ [cytosol] + phosphate [cytosol]
   Genes: (Tetragenococcus_koreensis_NBRC_106072__.RAST.CDS.1149 or Tetragenococcus_koreensis_NBRC_106072__.RAST.CDS.1983 or Tetragenococcus_koreensis_NBRC_106072__.RAST.CDS.1147) and Tetragenococcus_koreensis_NBRC_106072__.RAST.CDS.1984 and Tetragenococcus_koreensis_NBRC_106072__.RAST.CDS.1985 and Tetragenococcus_koreensis_NBRC_106072__.RAST.CDS.1982
   MetaNetX MNXR1157

27. CO2 Transporter via Diffusion (CO2t)
   CO2 [extracellular space] ⇌ CO2 [cytosol]
   MetaNetX MNXR96810

28. cobalt transport in/out via permease (no H+) (COBALTt5)
   Co2+ [cytosol] ⇌ Co2+ [extracellular space]
   Genes: Tetragenococcus_koreensis_NBRC_106072__.RAST.CDS.131
   MetaNetX MNXR82021

29. L-carnitine transport via ABC system (CRNabc)
   ATP [cytosol] + L-Carnitine [extracellular space] + H2O [cytosol] → ADP [cytosol] + L-Carnitine [cytosol] + H+ [cytosol] + phosphate [cytosol]
   Genes: Tetragenococcus_koreensis_NBRC_106072__.RAST.CDS.1982 and Tetragenococcus_koreensis_NBRC_106072__.RAST.CDS.1984 and (Tetragenococcus_koreensis_NBRC_106072__.RAST.CDS.1147 or Tetragenococcus_koreensis_NBRC_106072__.RAST.CDS.1983 or Tetragenococcus_koreensis_NBRC_106072__.RAST.CDS.1149) and Tetragenococcus_koreensis_NBRC_106072__.RAST.CDS.1985
   MetaNetX MNXR93923

30. chromate transport out via proton antiport (CRO4t3)
   chromate [cytosol] + H+ [extracellular space] ⇌ chromate [extracellular space] + H+ [cytosol]
   Genes: Tetragenococcus_koreensis_NBRC_106072__.RAST.CDS.595 or Tetragenococcus_koreensis_NBRC_106072__.RAST.CDS.2470 or Tetragenococcus_koreensis_NBRC_106072__.RAST.CDS.2469 or Tetragenococcus_koreensis_NBRC_106072__.RAST.CDS.596
   MetaNetX MNXR79905

31. cytosine transport inout via proton symporter (CSNt6)
   cytosine [extracellular space] + H+ [extracellular space] ⇌ cytosine [cytosol] + H+ [cytosol]
   Genes: Tetragenococcus_koreensis_NBRC_106072__.RAST.CDS.1921
   MetaNetX MNXR1308

32. Crotono-betaine ABC transport (CTBTabc)
   ATP [cytosol] + crotonobetaine [extracellular space] + H2O [cytosol] → ADP [cytosol] + crotonobetaine [cytosol] + H+ [cytosol] + phosphate [cytosol]
   Genes: (Tetragenococcus_koreensis_NBRC_106072__.RAST.CDS.1603 or Tetragenococcus_koreensis_NBRC_106072__.RAST.CDS.1602 or Tetragenococcus_koreensis_NBRC_106072__.RAST.CDS.1600 or Tetragenococcus_koreensis_NBRC_106072__.RAST.CDS.594 or Tetragenococcus_koreensis_NBRC_106072__.RAST.CDS.1599 or Tetragenococcus_koreensis_NBRC_106072__.RAST.CDS.593) and (Tetragenococcus_koreensis_NBRC_106072__.RAST.CDS.592 or Tetragenococcus_koreensis_NBRC_106072__.RAST.CDS.1601) and (Tetragenococcus_koreensis_NBRC_106072__.RAST.CDS.1602 or Tetragenococcus_koreensis_NBRC_106072__.RAST.CDS.1600 or Tetragenococcus_koreensis_NBRC_106072__.RAST.CDS.1603 or Tetragenococcus_koreensis_NBRC_106072__.RAST.CDS.593 or Tetragenococcus_koreensis_NBRC_106072__.RAST.CDS.1599 or Tetragenococcus_koreensis_NBRC_106072__.RAST.CDS.594)
   MetaNetX MNXR1315

33. M-diaminopimelic acid ABC transport (DAPabc)
   meso-2,6-Diaminoheptanedioate [extracellular space] + ATP [cytosol] + H2O [cytosol] → meso-2,6-Diaminoheptanedioate [cytosol] + ADP [cytosol] + H+ [cytosol] + phosphate [cytosol]
   MetaNetX MNXR1433

34. Deoxyribose transport via ABC system (DRIBabc)
   ATP [cytosol] + 2-deoxy-D-ribose [extracellular space] + H2O [cytosol] → ADP [cytosol] + 2-deoxy-D-ribose [cytosol] + H+ [cytosol] + phosphate [cytosol]
   Genes: Tetragenococcus_koreensis_NBRC_106072__.RAST.CDS.1892 and Tetragenococcus_koreensis_NBRC_106072__.RAST.CDS.1889 and Tetragenococcus_koreensis_NBRC_106072__.RAST.CDS.1890 and Tetragenococcus_koreensis_NBRC_106072__.RAST.CDS.1891
   MetaNetX MNXR53371

35. ethanol reversible transport via proton symport (ETOHt2r)
   Ethanol [extracellular space] + H+ [extracellular space] ⇌ Ethanol [cytosol] + H+ [cytosol]

36. iron (II) transport via ABC system (FE2abc)
   ATP [cytosol] + Fe2+ [extracellular space] + H2O [cytosol] → ADP [cytosol] + Fe2+ [cytosol] + H+ [cytosol] + phosphate [cytosol]
   MetaNetX MNXR2211

37. iron (III) transport via ABC system (FE3abc), EC 3.6.3.30
   ATP [cytosol] + Fe3+ [extracellular space] + H2O [cytosol] → ADP [cytosol] + Fe3+ [cytosol] + H+ [cytosol] + phosphate [cytosol]
   MetaNetX MNXR2227

38. Folate Transport via Proton Symport (FOLt)
   Folate [extracellular space] + H+ [extracellular space] ⇌ Folate [cytosol] + H+ [cytosol]
   MetaNetX MNXR99612

39. formate transport in via proton symport (FORt2r)
   Formate [extracellular space] + H+ [extracellular space] ⇌ Formate [cytosol] + H+ [cytosol]
   Genes: Tetragenococcus_koreensis_NBRC_106072__.RAST.CDS.1225
   MetaNetX MNXR2278

40. D-fructose transport via PEP:Pyr PTS (FRUpts)
   D-Fructose [extracellular space] + Phosphoenolpyruvate [cytosol] → D-Fructose 1-phosphate [cytosol] + Pyruvate [cytosol]
   Genes: Tetragenococcus_koreensis_NBRC_106072__.RAST.CDS.509 and unknown gene and (Tetragenococcus_koreensis_NBRC_106072__.RAST.CDS.1033 or Tetragenococcus_koreensis_NBRC_106072__.RAST.CDS.2054 or Tetragenococcus_koreensis_NBRC_106072__.RAST.CDS.1782) and (Tetragenococcus_koreensis_NBRC_106072__.RAST.CDS.1782 or Tetragenococcus_koreensis_NBRC_106072__.RAST.CDS.2053 or Tetragenococcus_koreensis_NBRC_106072__.RAST.CDS.1033) and (Tetragenococcus_koreensis_NBRC_106072__.RAST.CDS.1782 or Tetragenococcus_koreensis_NBRC_106072__.RAST.CDS.2053 or Tetragenococcus_koreensis_NBRC_106072__.RAST.CDS.1033 or Tetragenococcus_koreensis_NBRC_106072__.RAST.CDS.1857)
   MetaNetX MNXR82881

41. Galactitol transport via PEP:Pyr PTS (GALTpts)
   galactitol [extracellular space] + Phosphoenolpyruvate [cytosol] → Galactitol 1-phosphate [cytosol] + Pyruvate [cytosol]
   Genes: (Tetragenococcus_koreensis_NBRC_106072__.RAST.CDS.1649 or Tetragenococcus_koreensis_NBRC_106072__.RAST.CDS.2042 or Tetragenococcus_koreensis_NBRC_106072__.RAST.CDS.1169 or Tetragenococcus_koreensis_NBRC_106072__.RAST.CDS.630) and (Tetragenococcus_koreensis_NBRC_106072__.RAST.CDS.1650 or Tetragenococcus_koreensis_NBRC_106072__.RAST.CDS.2043 or Tetragenococcus_koreensis_NBRC_106072__.RAST.CDS.629) and Tetragenococcus_koreensis_NBRC_106072__.RAST.CDS.1651 and Tetragenococcus_koreensis_NBRC_106072__.RAST.CDS.509 and unknown gene
   MetaNetX MNXR2532

42. D-galactose transport via ABC system (GALabc), EC 3.6.3.17
   ATP [cytosol] + D-Galactose [extracellular space] + H2O [cytosol] → ADP [cytosol] + D-Galactose [cytosol] + H+ [cytosol] + phosphate [cytosol]
   MetaNetX MNXR50923

43. D-glucosamine transport via PEP:Pyr PTS (GAMpts)
   D-Glucosamine [extracellular space] + Phosphoenolpyruvate [cytosol] → D-Glucosamine 6-phosphate [cytosol] + Pyruvate [cytosol]
   Genes: Tetragenococcus_koreensis_NBRC_106072__.RAST.CDS.509 and unknown gene
   MetaNetX MNXR2545

44. gbbtn[c] ABC transport (GBBTNabc)
   ATP [cytosol] + gamma-butyrobetaine [extracellular space] + H2O [cytosol] → ADP [cytosol] + gamma-butyrobetaine [cytosol] + H+ [cytosol] + phosphate [cytosol]
   Genes: (Tetragenococcus_koreensis_NBRC_106072__.RAST.CDS.593 or Tetragenococcus_koreensis_NBRC_106072__.RAST.CDS.1599 or Tetragenococcus_koreensis_NBRC_106072__.RAST.CDS.594 or Tetragenococcus_koreensis_NBRC_106072__.RAST.CDS.1602 or Tetragenococcus_koreensis_NBRC_106072__.RAST.CDS.1600 or Tetragenococcus_koreensis_NBRC_106072__.RAST.CDS.1603) and (Tetragenococcus_koreensis_NBRC_106072__.RAST.CDS.1601 or Tetragenococcus_koreensis_NBRC_106072__.RAST.CDS.592) and (Tetragenococcus_koreensis_NBRC_106072__.RAST.CDS.593 or Tetragenococcus_koreensis_NBRC_106072__.RAST.CDS.594 or Tetragenococcus_koreensis_NBRC_106072__.RAST.CDS.1599 or Tetragenococcus_koreensis_NBRC_106072__.RAST.CDS.1600 or Tetragenococcus_koreensis_NBRC_106072__.RAST.CDS.1602 or Tetragenococcus_koreensis_NBRC_106072__.RAST.CDS.1603)
   MetaNetX MNXR93926

45. D-gluconate transport via proton symport, reversible (GLCNt2r)
   D-gluconate [extracellular space] + H+ [extracellular space] ⇌ D-gluconate [cytosol] + H+ [cytosol]
   Genes: Tetragenococcus_koreensis_NBRC_106072__.RAST.CDS.756
   MetaNetX MNXR2667

46. D-glucose transport via ABC system (GLCabc), EC 3.6.3.17
   ATP [cytosol] + D-glucose [extracellular space] + H2O [cytosol] → ADP [cytosol] + D-glucose [cytosol] + H+ [cytosol] + phosphate [cytosol]
   Genes: ((Tetragenococcus_koreensis_NBRC_106072__.RAST.CDS.761 or Tetragenococcus_koreensis_NBRC_106072__.RAST.CDS.429) and Tetragenococcus_koreensis_NBRC_106072__.RAST.CDS.427 and (Tetragenococcus_koreensis_NBRC_106072__.RAST.CDS.762 or Tetragenococcus_koreensis_NBRC_106072__.RAST.CDS.428)) or Tetragenococcus_koreensis_NBRC_106072__.RAST.CDS.1319
   MetaNetX MNXR93922

47. D-glucose transport via PEP:Pyr PTS (GLCpts)
   D-glucose [extracellular space] + Phosphoenolpyruvate [cytosol] → D-Glucose 6-phosphate [cytosol] + Pyruvate [cytosol]
   Genes: (unknown gene and Tetragenococcus_koreensis_NBRC_106072__.RAST.CDS.1904 and Tetragenococcus_koreensis_NBRC_106072__.RAST.CDS.1904) or (Tetragenococcus_koreensis_NBRC_106072__.RAST.CDS.1904 and Tetragenococcus_koreensis_NBRC_106072__.RAST.CDS.1904 and unknown genes and Tetragenococcus_koreensis_NBRC_106072__.RAST.CDS.509) or ((Tetragenococcus_koreensis_NBRC_106072__.RAST.CDS.1394 or Tetragenococcus_koreensis_NBRC_106072__.RAST.CDS.1661 or Tetragenococcus_koreensis_NBRC_106072__.RAST.CDS.1996) and (Tetragenococcus_koreensis_NBRC_106072__.RAST.CDS.1996 or Tetragenococcus_koreensis_NBRC_106072__.RAST.CDS.1661 or Tetragenococcus_koreensis_NBRC_106072__.RAST.CDS.1394))
   MetaNetX MNXR93928

48. L-glutamine transport via ABC system (GLNabc), EC 3.6.3.21
   ATP [cytosol] + L-glutamine [extracellular space] + H2O [cytosol] → ADP [cytosol] + L-glutamine [cytosol] + H+ [cytosol] + phosphate [cytosol]
   Genes: unknown gene and Tetragenococcus_koreensis_NBRC_106072__.RAST.CDS.793 and Tetragenococcus_koreensis_NBRC_106072__.RAST.CDS.813
   MetaNetX MNXR2704

49. Glycyl-L-asparagine transport via ABC system (GLYASNabc)
   ATP [cytosol] + Glycyl-L-asparagine [extracellular space] + H2O [cytosol] → ADP [cytosol] + Glycyl-L-asparagine [cytosol] + H+ [cytosol] + phosphate [cytosol]
   Genes: (Tetragenococcus_koreensis_NBRC_106072__.RAST.CDS.1333 or Tetragenococcus_koreensis_NBRC_106072__.RAST.CDS.1249) or (Tetragenococcus_koreensis_NBRC_106072__.RAST.CDS.1247 or Tetragenococcus_koreensis_NBRC_106072__.RAST.CDS.1331) or (Tetragenococcus_koreensis_NBRC_106072__.RAST.CDS.1250 or Tetragenococcus_koreensis_NBRC_106072__.RAST.CDS.1332) or (Tetragenococcus_koreensis_NBRC_106072__.RAST.CDS.1246 or Tetragenococcus_koreensis_NBRC_106072__.RAST.CDS.2215 or Tetragenococcus_koreensis_NBRC_106072__.RAST.CDS.1328 or Tetragenococcus_koreensis_NBRC_106072__.RAST.CDS.1666 or Tetragenococcus_koreensis_NBRC_106072__.RAST.CDS.1723 or Tetragenococcus_koreensis_NBRC_106072__.RAST.CDS.1010 or Tetragenococcus_koreensis_NBRC_106072__.RAST.CDS.1533 or Tetragenococcus_koreensis_NBRC_106072__.RAST.CDS.1326)
   MetaNetX MNXR66738

50. Glycyl-L-aspartate transport via ABC system (GLYASPabc)
   ATP [cytosol] + Glycyl-L-aspartate [extracellular space] + H2O [cytosol] → ADP [cytosol] + Glycyl-L-aspartate [cytosol] + H+ [cytosol] + phosphate [cytosol]
   Genes: (Tetragenococcus_koreensis_NBRC_106072__.RAST.CDS.1249 or Tetragenococcus_koreensis_NBRC_106072__.RAST.CDS.1333) or (Tetragenococcus_koreensis_NBRC_106072__.RAST.CDS.1331 or Tetragenococcus_koreensis_NBRC_106072__.RAST.CDS.1247) or (Tetragenococcus_koreensis_NBRC_106072__.RAST.CDS.1250 or Tetragenococcus_koreensis_NBRC_106072__.RAST.CDS.1332) or (Tetragenococcus_koreensis_NBRC_106072__.RAST.CDS.1010 or Tetragenococcus_koreensis_NBRC_106072__.RAST.CDS.1533 or Tetragenococcus_koreensis_NBRC_106072__.RAST.CDS.1326 or Tetragenococcus_koreensis_NBRC_106072__.RAST.CDS.2215 or Tetragenococcus_koreensis_NBRC_106072__.RAST.CDS.1246 or Tetragenococcus_koreensis_NBRC_106072__.RAST.CDS.1666 or Tetragenococcus_koreensis_NBRC_106072__.RAST.CDS.1328 or Tetragenococcus_koreensis_NBRC_106072__.RAST.CDS.1723)
   MetaNetX MNXR66732

51. Glycine betaine transport via ABC system (GLYBabc)
   ATP [cytosol] + glycine betaine [extracellular space] + H2O [cytosol] → ADP [cytosol] + glycine betaine [cytosol] + H+ [cytosol] + phosphate [cytosol]
   Genes: ((Tetragenococcus_koreensis_NBRC_106072__.RAST.CDS.592 or Tetragenococcus_koreensis_NBRC_106072__.RAST.CDS.1601) and (Tetragenococcus_koreensis_NBRC_106072__.RAST.CDS.593 or Tetragenococcus_koreensis_NBRC_106072__.RAST.CDS.594 or Tetragenococcus_koreensis_NBRC_106072__.RAST.CDS.1599 or Tetragenococcus_koreensis_NBRC_106072__.RAST.CDS.1600 or Tetragenococcus_koreensis_NBRC_106072__.RAST.CDS.1602 or Tetragenococcus_koreensis_NBRC_106072__.RAST.CDS.1603) and (Tetragenococcus_koreensis_NBRC_106072__.RAST.CDS.593 or Tetragenococcus_koreensis_NBRC_106072__.RAST.CDS.594 or Tetragenococcus_koreensis_NBRC_106072__.RAST.CDS.1599 or Tetragenococcus_koreensis_NBRC_106072__.RAST.CDS.1602 or Tetragenococcus_koreensis_NBRC_106072__.RAST.CDS.1600 or Tetragenococcus_koreensis_NBRC_106072__.RAST.CDS.1603)) or Tetragenococcus_koreensis_NBRC_106072__.RAST.CDS.745 or Tetragenococcus_koreensis_NBRC_106072__.RAST.CDS.746 or (Tetragenococcus_koreensis_NBRC_106072__.RAST.CDS.592 or Tetragenococcus_koreensis_NBRC_106072__.RAST.CDS.1601)
   MetaNetX MNXR2744

52. Gly-Cys ABC transporter (GLYCYSabc)
   ATP [cytosol] + Gly-Cys [extracellular space] + H2O [cytosol] → ADP [cytosol] + Gly-Cys [cytosol] + H+ [cytosol] + phosphate [cytosol]
   Genes: (Tetragenococcus_koreensis_NBRC_106072__.RAST.CDS.1333 or Tetragenococcus_koreensis_NBRC_106072__.RAST.CDS.1249) or (Tetragenococcus_koreensis_NBRC_106072__.RAST.CDS.1331 or Tetragenococcus_koreensis_NBRC_106072__.RAST.CDS.1247) or (Tetragenococcus_koreensis_NBRC_106072__.RAST.CDS.1250 or Tetragenococcus_koreensis_NBRC_106072__.RAST.CDS.1332) or (Tetragenococcus_koreensis_NBRC_106072__.RAST.CDS.1723 or Tetragenococcus_koreensis_NBRC_106072__.RAST.CDS.2215 or Tetragenococcus_koreensis_NBRC_106072__.RAST.CDS.1246 or Tetragenococcus_koreensis_NBRC_106072__.RAST.CDS.1666 or Tetragenococcus_koreensis_NBRC_106072__.RAST.CDS.1328 or Tetragenococcus_koreensis_NBRC_106072__.RAST.CDS.1326 or Tetragenococcus_koreensis_NBRC_106072__.RAST.CDS.1010 or Tetragenococcus_koreensis_NBRC_106072__.RAST.CDS.1533)
   MetaNetX MNXR29608

53. Glycerol Transport via Channel (GLYCt)
   Glycerol [cytosol] ⇌ Glycerol [extracellular space]
   Genes: Tetragenococcus_koreensis_NBRC_106072__.RAST.CDS.368
   MetaNetX MNXR100343

54. Glycyl-L-glutamine transport via ABC system (GLYGLNabc)
   ATP [cytosol] + Glycyl-L-glutamine [extracellular space] + H2O [cytosol] → ADP [cytosol] + Glycyl-L-glutamine [cytosol] + H+ [cytosol] + phosphate [cytosol]
   Genes: (Tetragenococcus_koreensis_NBRC_106072__.RAST.CDS.1249 or Tetragenococcus_koreensis_NBRC_106072__.RAST.CDS.1333) or (Tetragenococcus_koreensis_NBRC_106072__.RAST.CDS.1247 or Tetragenococcus_koreensis_NBRC_106072__.RAST.CDS.1331) or (Tetragenococcus_koreensis_NBRC_106072__.RAST.CDS.1332 or Tetragenococcus_koreensis_NBRC_106072__.RAST.CDS.1250) or (Tetragenococcus_koreensis_NBRC_106072__.RAST.CDS.1246 or Tetragenococcus_koreensis_NBRC_106072__.RAST.CDS.2215 or Tetragenococcus_koreensis_NBRC_106072__.RAST.CDS.1328 or Tetragenococcus_koreensis_NBRC_106072__.RAST.CDS.1666 or Tetragenococcus_koreensis_NBRC_106072__.RAST.CDS.1723 or Tetragenococcus_koreensis_NBRC_106072__.RAST.CDS.1533 or Tetragenococcus_koreensis_NBRC_106072__.RAST.CDS.1010 or Tetragenococcus_koreensis_NBRC_106072__.RAST.CDS.1326)
   MetaNetX MNXR66739

55. Glycyl-L-glutamate transport via ABC system (GLYGLUabc)
   ATP [cytosol] + Glycyl-L-glutamate [extracellular space] + H2O [cytosol] → ADP [cytosol] + Glycyl-L-glutamate [cytosol] + H+ [cytosol] + phosphate [cytosol]
   Genes: (Tetragenococcus_koreensis_NBRC_106072__.RAST.CDS.1333 or Tetragenococcus_koreensis_NBRC_106072__.RAST.CDS.1249) or (Tetragenococcus_koreensis_NBRC_106072__.RAST.CDS.1247 or Tetragenococcus_koreensis_NBRC_106072__.RAST.CDS.1331) or (Tetragenococcus_koreensis_NBRC_106072__.RAST.CDS.1250 or Tetragenococcus_koreensis_NBRC_106072__.RAST.CDS.1332) or (Tetragenococcus_koreensis_NBRC_106072__.RAST.CDS.1533 or Tetragenococcus_koreensis_NBRC_106072__.RAST.CDS.1010 or Tetragenococcus_koreensis_NBRC_106072__.RAST.CDS.1326 or Tetragenococcus_koreensis_NBRC_106072__.RAST.CDS.2215 or Tetragenococcus_koreensis_NBRC_106072__.RAST.CDS.1246 or Tetragenococcus_koreensis_NBRC_106072__.RAST.CDS.1328 or Tetragenococcus_koreensis_NBRC_106072__.RAST.CDS.1666 or Tetragenococcus_koreensis_NBRC_106072__.RAST.CDS.1723)
   MetaNetX MNXR66729